MapMan bin: Cell cycle organisation > DNA replication > elongation > DNA polymerase delta complex
Species: Saccharum spontaneum
Database: MapMan bin assignment (PLAZA 5.0)
Identifier: 13.2.3.2
Parent bin: Cell cycle organisation > DNA replication > elongation
Child terms with annotated genes: Cell cycle organisation > DNA replication > elongation > DNA polymerase delta complex > component POLD1 (2); Cell cycle organisation > DNA replication > elongation > DNA polymerase delta complex > component POLD2 (3); Cell cycle organisation > DNA replication > elongation > DNA polymerase delta complex > component POLD3 (4); Cell cycle organisation > DNA replication > elongation > DNA polymerase delta complex > component POLD4 (8)

Cell cycle organisation > DNA replication > elongation > DNA polymerase delta complex > component POLD1 (2):
Sspon.05G0017770-3C Sspon.05G0017770-1A

Cell cycle organisation > DNA replication > elongation > DNA polymerase delta complex > component POLD2 (3):
- Sspon.01G0001720-1A
- Sspon.01G0001720-2B
- Sspon.01G0001720-3C

Cell cycle organisation > DNA replication > elongation > DNA polymerase delta complex > component POLD3 (4):
- Sspon.03G0023470-3C
- Sspon.03G0023470-4D
- Sspon.03G0023470-1A
- Sspon.03G0023470-2B

Cell cycle organisation > DNA replication > elongation > DNA polymerase delta complex > component POLD4 (8):
- Sspon.02G0009940-1A
- Sspon.02G0009940-2B
- Sspon.02G0009940-3C
- Sspon.02G0009940-4D
- Sspon.06G0010600-1A
- Sspon.06G0010600-2B
- Sspon.06G0010600-3C
- Sspon.06G0010600-4D
